AGORA2 Streptococcus anginosus F0211: Valine, leucine, and isoleucine metabolism
Organism: Streptococcus anginosus F0211
12 reactions and 9 genes.

1. acetolactate synthase (ACLS), EC 2.2.1.6
   H+ + 2 Pyruvate => (S)-2-Acetolactate + CO2  (cytosol)
   Genes: WP_003028036.1

2. pyruvatethiamin diphosphate acetaldehydetransferase (ACLS_a), EC 2.2.1.6
   H+ + Pyruvate + Thiamine diphosphate => CO2 + Hydroxy ethyl Thiamin diphosphate  (cytosol)
   Genes: HMPREF0813_RS02390 or WP_003028036.1

3. acyl-CoA dehydrogenase (Isobutiryl-CoA) (ACOADH2), EC 1.3.8.1
   2 isobutyryl-CoA(4-) + O2 => 2 2-Methylprop-2-enoyl-CoA + 2 H2O  (cytosol)
   Genes: HMPREF0813_RS07905 or WP_003029673.1

4. Isoleucine Transaminase (ILETA), EC 2.6.1.42
   2-Oxoglutarate + L-isoleucine <=> 3-methyl-2-oxopentanoate + L-glutamate  (cytosol)
   Genes: 706437.3.1575_18.peg

5. 2-oxoisovalerate dehydrogenase (acylating; 3-methyl-2-oxopentanoate) (OIVD3), EC 1.2.1.25
   3-methyl-2-oxopentanoate + CoA + NAD+ => 2-methylbutanoyl-CoA(4-) + CO2 + NADH  (cytosol)

6. (S)-2-methylbutanoyl-CoA:oxygen 2,3-oxidoreductase (ACOAD20), EC 1.3.8.1
   2 2-methylbutanoyl-CoA(4-) + O2 => 2 2-methylcrotonoyl-CoA(4-) + 2 H2O  (cytosol)
   Genes: WP_003029673.1 or HMPREF0813_RS07905

7. Leucine Transaminase (LEUTA), EC 2.6.1.42, 2.6.1.6, 2.6.1.67
   2-Oxoglutarate + L-leucine <=> 4-methyl-2-oxopentanoate + L-glutamate  (cytosol)
   Genes: 706437.3.1575_18.peg

8. 2-oxoisovalerate dehydrogenase (acylating; 4-methyl-2-oxopentaoate) (OIVD1r), EC 1.2.1.25
   4-methyl-2-oxopentanoate + CoA + NAD+ <=> CO2 + Isovaleryl-CoA + NADH  (cytosol)

9. Valine Transaminase (VALTA), EC 2.6.1.42, 2.6.1.6
   2-Oxoglutarate + L-valine <=> 3-methyl-2-oxobutanoate + L-glutamate  (cytosol)
   Genes: 706437.3.1575_18.peg

10. 2-Methylacetyl-CoA thiolase (MACCOAT), EC 2.3.1.16
   2-methylacetoacetyl-CoA(4-) + CoA => Acetyl-CoA + Propanoyl-CoA  (cytosol)
   Genes: HMPREF0813_RS07880

11. (2R,3S)-2-methylmalyl-CoA hydro-lyase (2-methylfumaryl-CoA-forming) (MMCOAHL)
   L-erythro-3-Methylmalyl-CoA <=> H2O + H+ + Mesaconyl-CoA  (cytosol)
   Genes: WP_003043475.1

12. 3-oxoacid CoA-transferase (Succinyl-CoA: acetoacetate) (OCOAT1r), EC 2.8.3.5
   Acetoacetate + Succinyl-CoA <=> Acetoacetyl-CoA + Succinate  (cytosol)
   Genes: HMPREF0813_RS07890 and HMPREF0813_RS07895